Alpha-ribazole biosynthesis in Oleomonas cavernae

Class: Nucleoside biosynthesis. Proteins placed by automatic annotation (unreviewed entries).

Sub-pathway: alpha-ribazole from 5,6-dimethylbenzimidazole
Step 1 of 2: nicotinate-nucleotide--dimethylbenzimidazole phosphoribosyltransferase (EC 2.4.2.21). Genes: cobT (D3874_02100, A0A418WTQ5)
  5,6-dimethylbenzimidazole + nicotinate beta-D-ribonucleotide = alpha-ribazole 5'-phosphate + nicotinate + H(+) [RHEA:11196]
